EMBL GEMs Rhodovibrio salinarum DSM 9154: Fatty Acid Metabolism
Organism: Rhodovibrio salinarum DSM 9154
5 reactions.
The model file names no subsystems; reactions are grouped by the subsystem or pathway that their identifiers have in BiGG, VMH, KEGG or MetaCyc, so a group may be only a fragment of its pathway.

1. FAO10
   ATP + 9 CoA + 7 FAD + 8 H2O + 8 NAD+ + Octadecenoate (n-C18:1) -> 9 Acetyl-CoA + AMP + 7 FADH2 + 8 H+ + 8 NADH + Diphosphate  (cytosol)

2. FAO11
   ATP + 8 CoA + 6 FAD + 7 H2O + Hexadecenoate (n-C16:1) + 7 NAD+ -> 8 Acetyl-CoA + AMP + 6 FADH2 + 7 H+ + 7 NADH + Diphosphate  (cytosol)

3. FAS200
   3 H+ + Malonyl-CoA + 2 NADPH + Octadecanoate (n-C18:0) -> CO2 + CoA + H2O + 2 NADP+ + Arachidic acid  (cytosol)

4. PLIPA1E160, EC 3.1.1.32
   H2O + Phosphatidylethanolamine (dihexadecanoyl, n-C16:0) -> 2-Acyl-sn-glycero-3-phosphoethanolamine (n-C16:0) + H+ + Hexadecanoate (n-C16:0)  (cytosol)

5. Fatty acid oxidation (n-C16:0)
   ATP + 8 CoA + 7 FAD + 7 H2O + Hexadecanoate (n-C16:0) + 7 NAD+ -> 8 Acetyl-CoA + AMP + 7 FADH2 + 7 H+ + 7 NADH + Diphosphate  (cytosol)